A KEGG organism pathway
Organism: Microbacterium aurantiacum (Prokaryotes > Bacteria > Actinomycetota > Microbacterium)
Projected from a reference pathway through KEGG orthologs, so not all of it need apply to this organism.
Only part of this genome's gene assignments is listed here.

Genes:
- A8L33_08025: serine O-acetyltransferase [K00640; EC 2.3.1.30]
- A8L33_08050: undecaprenyl-phosphate alpha-N-acetylglucosaminyl 1-phosphate transferase [K02851; EC 2.7.8.33, 2.7.8.35]

The pathway described above: Exopolysaccharide biosynthesis - Microbacterium aurantiacum
KEGG pathway mcw00543
Class: Metabolism > Glycan biosynthesis and metabolism

Extracellular polysaccharides or exopolysaccharides (EPS) are diverse macromolecules synthesized by microorganisms and secreted into the surrounding environment. Major parts of biofilms for bacterial communities are formed by exopolysaccharides, such as colonic acid, alginate, Psl polysaccharide, poly-N-acetyl-glucosamine and vibrio polysaccharide. Other examples of EPSs include amylovoran and stewartan in plant-pathogenic bacteria, as well as industrially used xanthan.
